Pathway: Peptidoglycan biosynthesis - Streptococcus suis D12 (serotype 9)
KEGG pathway ssk00550
Organism: Streptococcus suis D12 (serotype 9) (Prokaryotes > Bacteria > Bacilli > Streptococcus)
Projected from a reference pathway through KEGG orthologs, so not all of it need apply to this organism.
Class: Metabolism > Glycan biosynthesis and metabolism

Peptidoglycan is a macromolecule made of long aminosugar strands cross-linked by short peptides. It forms the cell wall in bacteria surrounding the cytoplasmic membrane. The glycan strands are typically comprised of repeating N-acetylglucosamine (GlcNAc) and N-acetylmuramic acid (MurNAc) disaccharides. Each MurNAc is linked to a peptide of three to five amino acid residues. Disaccharide subunits are first assembled on the cytoplasmic side of the bacterial membrane on a polyisoprenoid anchor (lipid I and II). Polymerization of disaccharide subunits by transglycosylases and cross-linking of glycan strands by transpeptidases occur on the other side of the membrane. Bacterial cell wall biosynthesis inhibitors form a major class of antibiotics.

## Reactions
UDP-N-acetyl-alpha-D-glucosamine => UDP-N-acetyl-3-(1-carboxyvinyl)-D-glucosamine. Phosphoenolpyruvate + UDP-N-acetyl-alpha-D-glucosamine <=> UDP-N-acetyl-3-(1-carboxyvinyl)-D-glucosamine + Orthophosphate (R00660, EC 2.5.1.7). Catalysed by UDP-N-acetylglucosamine 1-carboxyvinyltransferase: murA1 (SSUD12_0763), murZ (SSUD12_1577).
UDP-N-acetyl-3-(1-carboxyvinyl)-D-glucosamine => UDP-N-acetylmuramate. UDP-N-acetylmuramate + NAD+ <=> UDP-N-acetyl-3-(1-carboxyvinyl)-D-glucosamine + NADH + H+ (R03191, EC 1.3.1.98). Catalysed by UDP-N-acetylmuramate dehydrogenase: murB (SSUD12_0979).
UDP-N-acetylmuramate => UDP-N-acetylmuramoyl-L-alanine. ATP + UDP-N-acetylmuramate + L-Alanine <=> ADP + Orthophosphate + UDP-N-acetylmuramoyl-L-alanine (R03193, EC 6.3.2.8). Catalysed by UDP-N-acetylmuramate--alanine ligase: murC (SSUD12_1695).
UDP-N-acetylmuramoyl-L-alanine => UDP-N-acetylmuramoyl-L-alanyl-D-glutamate. ATP + UDP-N-acetylmuramoyl-L-alanine + D-Glutamate <=> ADP + Orthophosphate + UDP-N-acetylmuramoyl-L-alanyl-D-glutamate (R02783, EC 6.3.2.9). Catalysed by UDP-N-acetylmuramoylalanine--D-glutamate ligase: murD (SSUD12_0451).
UDP-N-acetylmuramoyl-L-alanyl-D-glutamate => UDP-N-acetylmuramoyl-L-alanyl-gamma-D-glutamyl-L-lysine. ATP + UDP-N-acetylmuramoyl-L-alanyl-D-glutamate + L-Lysine <=> ADP + Orthophosphate + UDP-N-acetylmuramoyl-L-alanyl-gamma-D-glutamyl-L-lysine (R02786, EC 6.3.2.7). Catalysed by UDP-N-acetylmuramoyl-L-alanyl-D-glutamate-L-lysine ligase: murE (SSUD12_1217).
UDP-N-acetylmuramoyl-L-alanyl-gamma-D-glutamyl-L-lysine + D-Alanyl-D-alanine => UDPMurNAc(oyl-L-Ala-D-gamma-Glu-L-Lys-D-Ala-D-Ala). ATP + UDP-N-acetylmuramoyl-L-alanyl-gamma-D-glutamyl-L-lysine + D-Alanyl-D-alanine <=> ADP + Orthophosphate + UDPMurNAc(oyl-L-Ala-D-gamma-Glu-L-Lys-D-Ala-D-Ala) (R04573, EC 6.3.2.10). Catalysed by UDP-N-acetylmuramoyl-tripeptide--D-alanyl-D-alanine ligase: SSUD12_0605.
UDPMurNAc(oyl-L-Ala-D-gamma-Glu-L-Lys-D-Ala-D-Ala) + di-trans,poly-cis-Undecaprenyl phosphate => MurAc(oyl-L-Ala-D-gamma-Glu-L-Lys-D-Ala-D-Ala)-diphospho-undecaprenol. UDPMurNAc(oyl-L-Ala-D-gamma-Glu-L-Lys-D-Ala-D-Ala) + di-trans,poly-cis-Undecaprenyl phosphate <=> UMP + MurAc(oyl-L-Ala-D-gamma-Glu-L-Lys-D-Ala-D-Ala)-diphospho-undecaprenol (R05629, EC 2.7.8.13). Catalysed by phospho-N-acetylmuramoyl-pentapeptide-transferase: mraY (SSUD12_1714).
MurAc(oyl-L-Ala-D-gamma-Glu-L-Lys-D-Ala-D-Ala)-diphospho-undecaprenol => Undecaprenyl-diphospho-N-acetylmuramoyl-(N-acetylglucosamine)-L-alanyl-gamma-D-glutamyl-L-lysyl-D-alanyl-D-alanine. MurAc(oyl-L-Ala-D-gamma-Glu-L-Lys-D-Ala-D-Ala)-diphospho-undecaprenol + UDP-N-acetyl-alpha-D-glucosamine <=> Undecaprenyl-diphospho-N-acetylmuramoyl-(N-acetylglucosamine)-L-alanyl-gamma-D-glutamyl-L-lysyl-D-alanyl-D-alanine + UDP (R05662, EC 2.4.1.227). Catalysed by UDP-N-acetylglucosamine--N-acetylmuramyl-(pentapeptide) pyrophosphoryl-undecaprenol N-acetylglucosamine transferase: murG (SSUD12_0452).
Undecaprenyl-diphospho-N-acetylmuramoyl-(N-acetylglucosamine)-L-alanyl-gamma-D-glutamyl-L-lysyl-D-alanyl-D-alanine => Undecaprenyl-diphospho-N-acetylmuramoyl-(N-acetylglucosamine)-L-alanyl-D-isoglutaminyl-L-lysyl-D-alanyl-D-alanine. ATP + Undecaprenyl-diphospho-N-acetylmuramoyl-(N-acetylglucosamine)-L-alanyl-gamma-D-glutamyl-L-lysyl-D-alanyl-D-alanine + Ammonia <=> ADP + Orthophosphate + Undecaprenyl-diphospho-N-acetylmuramoyl-(N-acetylglucosamine)-L-alanyl-D-isoglutaminyl-L-lysyl-D-alanyl-D-alanine (R05030, EC 6.3.5.13). Catalysed by lipid II isoglutaminyl synthase (glutamine-hydrolysing): SSUD12_1452; lipid II isoglutaminyl synthase (glutamine-hydrolysing): SSUD12_1451.
Undecaprenyl-diphospho-N-acetylmuramoyl-(N-acetylglucosamine)-L-alanyl-gamma-D-glutamyl-L-lysyl-D-alanyl-D-alanine => Undecaprenyl-diphospho-N-acetylmuramoyl-(N-acetylglucosamine)-L-alanyl-gamma-D-glutamyl-L-lysyl-(L-alanyl)-D-alanyl-D-alanine. L-Alanyl-tRNA + Undecaprenyl-diphospho-N-acetylmuramoyl-(N-acetylglucosamine)-L-alanyl-gamma-D-glutamyl-L-lysyl-D-alanyl-D-alanine <=> tRNA(Ala) + Undecaprenyl-diphospho-N-acetylmuramoyl-(N-acetylglucosamine)-L-alanyl-gamma-D-glutamyl-L-lysyl-(L-alanyl)-D-alanyl-D-alanine (R08779, EC 2.3.2.10). Catalysed by serine/alanine adding enzyme: SSUD12_0367.
Undecaprenyl-diphospho-N-acetylmuramoyl-(N-acetylglucosamine)-L-alanyl-gamma-D-glutamyl-L-lysyl-(L-alanyl)-D-alanyl-D-alanine => Undecaprenyl-diphospho-N-acetylmuramoyl-(N-acetylglucosamine)-L-alanyl-gamma-D-glutamyl-L-lysyl-(L-alanyl-L-alanyl)-D-alanyl-D-alanine. L-Alanyl-tRNA + Undecaprenyl-diphospho-N-acetylmuramoyl-(N-acetylglucosamine)-L-alanyl-gamma-D-glutamyl-L-lysyl-(L-alanyl)-D-alanyl-D-alanine <=> tRNA(Ala) + Undecaprenyl-diphospho-N-acetylmuramoyl-(N-acetylglucosamine)-L-alanyl-gamma-D-glutamyl-L-lysyl-(L-alanyl-L-alanyl)-D-alanyl-D-alanine (R08780, EC 2.3.2.-). Catalysed by alanine adding enzyme: SSUD12_0368.
UDP-N-acetylmuramoyl-L-alanyl-gamma-D-glutamyl-meso-2,6-diaminopimelate + D-Alanyl-D-alanine => UDP-N-acetylmuramoyl-L-alanyl-D-glutamyl-6-carboxy-L-lysyl-D-alanyl-D-alanine. ATP + UDP-N-acetylmuramoyl-L-alanyl-gamma-D-glutamyl-meso-2,6-diaminopimelate + D-Alanyl-D-alanine <=> ADP + Orthophosphate + UDP-N-acetylmuramoyl-L-alanyl-D-glutamyl-6-carboxy-L-lysyl-D-alanyl-D-alanine (R04617, EC 6.3.2.10). Catalysed by UDP-N-acetylmuramoyl-tripeptide--D-alanyl-D-alanine ligase: SSUD12_0605.
UDP-N-acetylmuramoyl-L-alanyl-D-glutamyl-6-carboxy-L-lysyl-D-alanyl-D-alanine + di-trans,poly-cis-Undecaprenyl phosphate => Undecaprenyl-diphospho-N-acetylmuramoyl-L-alanyl-D-glutamyl-meso-2,6-diaminopimeloyl-D-alanyl-D-alanine. UDP-N-acetylmuramoyl-L-alanyl-D-glutamyl-6-carboxy-L-lysyl-D-alanyl-D-alanine + di-trans,poly-cis-Undecaprenyl phosphate <=> UMP + Undecaprenyl-diphospho-N-acetylmuramoyl-L-alanyl-D-glutamyl-meso-2,6-diaminopimeloyl-D-alanyl-D-alanine (R05630, EC 2.7.8.13). Catalysed by phospho-N-acetylmuramoyl-pentapeptide-transferase: mraY.
Undecaprenyl-diphospho-N-acetylmuramoyl-L-alanyl-D-glutamyl-meso-2,6-diaminopimeloyl-D-alanyl-D-alanine => Undecaprenyl-diphospho-N-acetylmuramoyl-(N-acetylglucosamine)-L-alanyl-D-glutamyl-meso-2,6-diaminopimeloyl-D-alanyl-D-alanine. Undecaprenyl-diphospho-N-acetylmuramoyl-L-alanyl-D-glutamyl-meso-2,6-diaminopimeloyl-D-alanyl-D-alanine + UDP-N-acetyl-alpha-D-glucosamine <=> Undecaprenyl-diphospho-N-acetylmuramoyl-(N-acetylglucosamine)-L-alanyl-D-glutamyl-meso-2,6-diaminopimeloyl-D-alanyl-D-alanine + UDP (R05032, EC 2.4.1.227). Catalysed by UDP-N-acetylglucosamine--N-acetylmuramyl-(pentapeptide) pyrophosphoryl-undecaprenol N-acetylglucosamine transferase: murG.
UDP-N-acetyl-3-(1-carboxyvinyl)-D-glucosamine => UDP-N-acetylmuramate. UDP-N-acetylmuramate + NADP+ <=> UDP-N-acetyl-3-(1-carboxyvinyl)-D-glucosamine + NADPH + H+ (R03192, EC 1.3.1.98). Catalysed by UDP-N-acetylmuramate dehydrogenase: murB.
D-Alanine <=> D-Alanyl-D-alanine. ATP + 2 D-Alanine <=> ADP + Orthophosphate + D-Alanyl-D-alanine (R01150, EC 6.3.2.4). Catalysed by D-alanine-D-alanine ligase: ddlA (SSUD12_0601).
di-trans,poly-cis-Undecaprenol => di-trans,poly-cis-Undecaprenyl phosphate. ATP + di-trans,poly-cis-Undecaprenol <=> ADP + di-trans,poly-cis-Undecaprenyl phosphate (R05626, EC 2.7.1.66). Catalysed by undecaprenol kinase: SSUD12_0547.
trans,trans-Farnesyl diphosphate => di-trans,poly-cis-Undecaprenyl diphosphate. trans,trans-Farnesyl diphosphate + 8 Isopentenyl diphosphate <=> di-trans,poly-cis-Undecaprenyl diphosphate + 8 Diphosphate (R06447, EC 2.5.1.31). Catalysed by undecaprenyl diphosphate synthase: SSUD12_1934.
di-trans,poly-cis-Undecaprenyl diphosphate => di-trans,poly-cis-Undecaprenyl phosphate. di-trans,poly-cis-Undecaprenyl diphosphate + H2O <=> di-trans,poly-cis-Undecaprenyl phosphate + Orthophosphate (R05627, EC 3.6.1.27). Catalysed by undecaprenyl-diphosphatase: SSUD12_1853.

## Other genes on the map
SSUD12_0389: membrane carboxypeptidase (penicillin-binding protein) [K05366; EC 2.4.99.28, 3.4.16.4]
SSUD12_1953: penicillin-binding protein 2A [K12555; EC 2.4.99.28, 3.4.16.4]
SSUD12_0518: cell division membrane protein [K03588; EC 2.4.99.28]
SSUD12_1485: rod shape determining protein [K05837; EC 2.4.99.28]
SSUD12_1842: Serine-type D-Ala-D-Ala carboxypeptidase [K07258; EC 3.4.16.4]
SSUD12_1076: D-alanyl-D-alanine carboxypeptidase [K07260; EC 3.4.17.14]
SSUD12_0118: membrane carboxypeptidase (penicillin-binding protein) [K03693]
penA (SSUD12_0599): penicillin-binding protein 2b [K00687]
pbpX (SSUD12_1715): penicillin binding protein 2x [K12556]

## Compounds on the reference map, across all species
UDP-N-acetyl-alpha-D-glucosamine; D-Alanine; trans,trans-Farnesyl diphosphate; UDP-N-acetylmuramoyl-L-alanyl-D-glutamate; D-Alanyl-D-alanine; UDP-N-acetylmuramate; UDP-N-acetylmuramoyl-L-alanine; di-trans,poly-cis-Undecaprenyl diphosphate; UDP-N-acetyl-3-(1-carboxyvinyl)-D-glucosamine; UDPMurNAc(oyl-L-Ala-D-gamma-Glu-L-Lys-D-Ala-D-Ala); MurAc(oyl-L-Ala-D-gamma-Glu-L-Lys-D-Ala-D-Ala)-diphospho-undecaprenol; UDP-N-acetylmuramoyl-L-alanyl-gamma-D-glutamyl-meso-2,6-diaminopimelate; UDP-N-acetylmuramoyl-L-alanyl-D-glutamyl-6-carboxy-L-lysyl-D-alanyl-D-alanine; UDP-N-acetylmuramoyl-L-alanyl-gamma-D-glutamyl-L-lysine; Undecaprenyl-diphospho-N-acetylmuramoyl-(N-acetylglucosamine)-L-alanyl-gamma-D-glutamyl-L-lysyl-D-alanyl-D-alanine; Undecaprenyl-diphospho-N-acetylmuramoyl-(N-acetylglucosamine)-L-alanyl-D-isoglutaminyl-L-lysyl-D-alanyl-D-alanine; Undecaprenyl-diphospho-N-acetylmuramoyl-(N-acetylglucosamine)-L-alanyl-D-isoglutaminyl-L-lysyl-(glycyl)5-D-alanyl-D-alanine; Crosslinked peptidoglycan; Undecaprenyl-diphospho-N-acetylmuramoyl-L-alanyl-D-glutamyl-meso-2,6-diaminopimeloyl-D-alanyl-D-alanine; Undecaprenyl-diphospho-N-acetylmuramoyl-(N-acetylglucosamine)-L-alanyl-D-glutamyl-meso-2,6-diaminopimeloyl-D-alanyl-D-alanine; Undecaprenyl-diphospho-N-acetylmuramoyl-(N-acetylglucosamine)-L-alanyl-D-isoglutaminyl-L-lysyl-(glycyl)-D-alanyl-D-alanine; Undecaprenyl-diphospho-N-acetylmuramoyl-(N-acetylglucosamine)-L-alanyl-D-isoglutaminyl-L-lysyl-(glycyl)3-D-alanyl-D-alanine; Undecaprenyl-diphospho-N-acetylmuramoyl-(N-acetylglucosamine)-L-alanyl-gamma-D-glutamyl-L-lysyl-(L-alanyl-L-alanyl)-D-alanyl-D-alanine; Undecaprenyl-diphospho-N-acetylmuramoyl-(N-acetylglucosamine)-L-alanyl-gamma-D-glutamyl-L-lysyl-(L-alanyl)-D-alanyl-D-alanine; di-trans,poly-cis-Undecaprenyl phosphate; di-trans,poly-cis-Undecaprenol; UDP-N-acetyl-alpha-D-muramoyl-L-alanyl-L-glutamate

## Related pathways
D-Amino acid metabolism; Amino sugar and nucleotide sugar metabolism; Terpenoid backbone biosynthesis
